# Bifunctional methylenetetrahydrofolate dehydrogenase/cyclohydrolase, mitochondrial (Probable bifunctional methylenetetrahydrofolate dehydrogenase/cyclohydrolase 2, Mthfd2l, UniProt D3ZUA0)

Organism: Rattus norvegicus
EC: 1.5.1.15; 3.5.4.9
Copies in the complex: 2

## Reactions catalysed
10-Formyltetrahydrofolate + Hydrogen Ion <=> 5,10-Methenyltetrahydrofolic acid + Water
5,10-Methenyltetrahydrofolic acid + NADH <=> 5,10-Methylene-THF + NAD